Organism: Amycolatopsis marina. Proteins placed by automatic annotation (unreviewed entries).

Other members. Genes: SAMN05216266_10636 (A0A1I0Z1D0)

Pathway: L-phenylalanine degradation (amino-acid degradation) in Amycolatopsis marina.
